Lipopolysaccharide biosynthesis in Sinobacterium caligoides DSM 100316
Subsystem of AGORA2 Sinobacterium caligoides DSM 100316, a genome-scale metabolic model of Sinobacterium caligoides DSM 100316, version 2.01. It holds 30 reactions and 14 genes.

reaction | equation | compartment | EC | gene rule | PMID
KDOPSr: 3-deoxy-D-manno-octulosonic-acid 8-phosphate synthease, reversible | D-Arabinose 5-phosphate + Water + Phosphoenolpyruvate ⇌ 3-Deoxy-D-manno-octulosonate 8-phosphate + hydrogenphosphate | cytosol | 2.5.1.55 | Sinobacterium_caligoides_DSM_100316__.RAST.CDS.1474 | -
KDOS: 3-Deoxy-D-manno-octulosonate synthase | D-Arabinose + Pyruvate → 3-Deoxy-D-manno-2-octulosonate | cytosol | 4.1.2.23 | - | -
KDOCT2: 3-deoxy-manno-octulosonate cytidylyltransferase | CTP + 3-Deoxy-D-manno-2-octulosonate → CMP-3-deoxy-D-manno-octulosonate + Diphosphate | cytosol | 2.7.7.38 | Sinobacterium_caligoides_DSM_100316__.RAST.CDS.3041 | -
CDOSKT: 3-deoxy-D-manno-octulosonic acid transferase | CMP-3-deoxy-D-manno-octulosonate + KDO-lipid IV(A) ⇌ CMP + proton + KDO(2)-lipid IV(A) | cytosol | 2.4.99.13 | - | -
EDTXS1: Endotoxin Synthesis (lauroyl transferase) | Dodecanoyl-ACP (n-C12:0ACP) + KDO(2)-lipid IV(A) → acyl carrier protein + KDO(2)-lipid IV(A) with laurate | cytosol | 2.3.1.- | Sinobacterium_caligoides_DSM_100316__.RAST.CDS.2109 or Sinobacterium_caligoides_DSM_100316__.RAST.CDS.3393 | -
EDTXS2: Endotoxin Synthesis (myristoyl transferase) | KDO(2)-lipid IV(A) with laurate + Myristoyl-ACP (n-C14:0ACP) → acyl carrier protein + KDO(2)-lipid (A) | cytosol | 2.3.1.- | - | -
HEPT1: heptosyltransferase I (LPS core synthesis) | ADP-L-glycero-D-manno-heptose + KDO(2)-lipid (A) → ADP + proton + heptosyl-kdo2-lipidA | cytosol | 2.4.1.- | Sinobacterium_caligoides_DSM_100316__.RAST.CDS.3186 | -
HEPT2: heptosyltransferase II (LPS core synthesis) | ADP-L-glycero-D-manno-heptose + heptosyl-kdo2-lipidA → ADP + proton + heptosyl-heptosyl-kdo2-lipidA | cytosol | 2.4.1.- | Sinobacterium_caligoides_DSM_100316__.RAST.CDS.3187 | -
HEPK1: LPS heptose kinase I (LPS core synthesis) | ATP + heptosyl-heptosyl-kdo2-lipidA → ADP + proton + phospho-heptosyl-heptosyl-kdo2-lipidA | cytosol | 2.7.1.166 | Sinobacterium_caligoides_DSM_100316__.RAST.CDS.3183 | -
HEPT3: heptosyltransferase III (LPS core synthesis) | ADP-L-glycero-D-manno-heptose + phospho-heptosyl-heptosyl-kdo2-lipidA → ADP + proton + heptosyl-phospho-heptosyl-heptosyl-kdo2-lipidA | cytosol | 2.4.1.- | - | -
HEPK2: LPS heptose kinase II (LPS core synthesis) | ATP + heptosyl-phospho-heptosyl-heptosyl-kdo2-lipidA → ADP + proton + phospho-heptosyl-phospho-heptosyl-heptosyl-kdo2-lipidA | cytosol | 2.7.1.167 | - | -
MOAT3C: 3-deoxy-D-manno-octulosonic acid transferase III (LPS core biosynthesis) | CMP-3-deoxy-D-manno-octulosonate + phospho-heptosyl-phospho-heptosyl-heptosyl-kdo2-lipidA → CMP + proton + kdo-phospho-heptosyl-phospho-heptosyl-heptosyl-kdo2-lipidA | cytosol | 2.4.99.12 | - | -
RHAT1: rhamnosyltransferase I (LPS core biosynthesis) | dTDP-L-rhamnose + kdo-phospho-heptosyl-phospho-heptosyl-heptosyl-kdo2-lipidA → dTDP + proton + inner core oligosaccharide lipid A (E coli) | cytosol | 2.4.1.- | - | -
GLCTR1: glucosyltransferase I (LPS core synthesis) | inner core oligosaccharide lipid A (E coli) + UDPglucose → glucosyl-inner core oligosaccharide lipid A + proton + UDP | cytosol | 2.4.1.- | Sinobacterium_caligoides_DSM_100316__.RAST.CDS.3184 | -
GALT1: galactosyltransferase I (LPS core synthesis) | glucosyl-inner core oligosaccharide lipid A + UDPglucose → galactosyl-glucosyl-inner core oligosaccharide lipid A + proton + UDP | cytosol | 2.4.1.- | - | -
GLCTR2: glucosyltransferase II (LPS core synthesis) | galactosyl-glucosyl-inner core oligosaccharide lipid A + UDPglucose → glucosyl-galactosyl-glucosyl-inner core oligosaccharide lipid A + proton + UDP | cytosol | 2.4.1.- | - | -
GLCTR3: glucosyltransferase III (LPS core synthesis) | glucosyl-galactosyl-glucosyl-inner core oligosaccharide lipid A + UDPglucose → glucosyl-glucosyl-galactosyl-glucosyl-inner core oligosaccharide lipid A + proton + UDP | cytosol | 2.4.1.- | - | -
HEPT4: heptosyltransferase IV (LPS core synthesis) | ADP-L-glycero-D-manno-heptose + glucosyl-glucosyl-galactosyl-glucosyl-inner core oligosaccharide lipid A → ADP + core oligosaccharide lipid A + proton | cytosol | 2.4.1.56 | - | -
MOAT: 3-deoxy-D-manno-octulosonic acid transferase | CMP-3-deoxy-D-manno-octulosonate + 2,3,23-Tetrakis(beta-hydroxymyristoyl)-D-glucosaminyl-1,6-beta-D-glucosamine 1,4-bisphosphate → CMP + proton + KDO-lipid IV(A) | cytosol | 2.4.99.12 | - | -
S7PIr: sedoheptulose 7-phosphate isomerase (reversible) | Sedoheptulose 7-phosphate ⇌ D-Glycero-D-manno-heptose 7-phosphate | cytosol | 5.3.1.- | - | -
GMHEPK: D-glycero-D-manno-heptose 7-phosphate kinase | ATP + D-Glycero-D-manno-heptose 7-phosphate → ADP + D-Glycero-D-manno-heptose 1,7-bisphosphate + proton | cytosol | 2.7.1.167, 2.7.7.70 | - | -
GMHEPPA: D-glycero-D-manno-heptose 1,7-bisphosphate phosphatase | D-Glycero-D-manno-heptose 1,7-bisphosphate + Water → D-Glycero-D-manno-heptose 1-phosphate + hydrogenphosphate | cytosol | 3.1.3.82, 3.1.3.83 | - | -
GMHEPAT: D-glycero-D-manno-hepose 1-phosphate adenyltransferase | ATP + D-Glycero-D-manno-heptose 1-phosphate + proton → ADP-D-glycero-D-manno-heptose + Diphosphate | cytosol | 2.7.1.167, 2.7.7.70 | - | -
AGMHE: ADP-D-glycero-D-manno-heptose epimerase | ADP-D-glycero-D-manno-heptose → ADP-L-glycero-D-manno-heptose | cytosol | 5.1.3.20 | - | -
TDPDRRr: dTDP-4-dehydrorhamnose reductase, reversible | dTDP-4-dehydro-6-deoxy-L-mannose(2-) + proton + Nicotinamide adenine dinucleotide phosphate - reduced ⇌ dTDP-L-rhamnose + Nicotinamide adenine dinucleotide phosphate | cytosol | 1.1.1.133 | Sinobacterium_caligoides_DSM_100316__.RAST.CDS.4024 | -
UHGADA: UDP-3-O-acetylglucosamine deacetylase | Water + UDP-3-O-(3-hydroxytetradecanoyl)-N-acetylglucosamine → Acetate + UDP-3-O-(3-hydroxytetradecanoyl)-D-glucosamine | cytosol | 3.5.1.108 | Sinobacterium_caligoides_DSM_100316__.RAST.CDS.4117 | -
U23GAAT: UDP-3-O-(3-hydroxymyristoyl)glucosamine acyltransferase | (R)-3-Hydroxytetradecanoyl-[acyl-carrier protein] + UDP-3-O-(3-hydroxytetradecanoyl)-D-glucosamine → acyl carrier protein + proton + UDP-2,3-bis(3-hydroxytetradecanoyl)glucosamine | cytosol | 2.3.1.191 | Sinobacterium_caligoides_DSM_100316__.RAST.CDS.1483 | -
LPADSS: Lipid A disaccaride synthase | 2,3-Bis(3-hydroxytetradecanoyl)-beta-D-glucosaminyl 1-phosphate + UDP-2,3-bis(3-hydroxytetradecanoyl)glucosamine → proton + Lipid A Disaccharide + UDP | cytosol | 2.4.1.182 | Sinobacterium_caligoides_DSM_100316__.RAST.CDS.1480 | -
TDSK: Tetraacyldisaccharide 4kinase | ATP + Lipid A Disaccharide → ADP + proton + 2,3,23-Tetrakis(beta-hydroxymyristoyl)-D-glucosaminyl-1,6-beta-D-glucosamine 1,4-bisphosphate | cytosol | 2.7.1.130 | Sinobacterium_caligoides_DSM_100316__.RAST.CDS.3042 | -
USHD: UDP-sugar hydrolase | Water + UDP-2,3-bis(3-hydroxytetradecanoyl)glucosamine → 2 proton + 2,3-Bis(3-hydroxytetradecanoyl)-beta-D-glucosaminyl 1-phosphate + UMP | cytosol | 3.6.1.45 | Sinobacterium_caligoides_DSM_100316__.RAST.CDS.120 | -

Genes: Sinobacterium_caligoides_DSM_100316__.RAST.CDS.2109, Sinobacterium_caligoides_DSM_100316__.RAST.CDS.3393, Sinobacterium_caligoides_DSM_100316__.RAST.CDS.3184, Sinobacterium_caligoides_DSM_100316__.RAST.CDS.3183, Sinobacterium_caligoides_DSM_100316__.RAST.CDS.3186, Sinobacterium_caligoides_DSM_100316__.RAST.CDS.3187, Sinobacterium_caligoides_DSM_100316__.RAST.CDS.3041, Sinobacterium_caligoides_DSM_100316__.RAST.CDS.1474, Sinobacterium_caligoides_DSM_100316__.RAST.CDS.1480, Sinobacterium_caligoides_DSM_100316__.RAST.CDS.4024, Sinobacterium_caligoides_DSM_100316__.RAST.CDS.3042, Sinobacterium_caligoides_DSM_100316__.RAST.CDS.1483, Sinobacterium_caligoides_DSM_100316__.RAST.CDS.4117, Sinobacterium_caligoides_DSM_100316__.RAST.CDS.120